Chorismate biosynthesis in Nocardia alba

Class: Metabolic intermediate biosynthesis. Proteins placed by automatic annotation (unreviewed entries).

Sub-pathway: chorismate from D-erythrose 4-phosphate and phosphoenolpyruvate
Step 1 of 7: 3-deoxy-7-phosphoheptulonate synthase (EC 2.5.1.54). Genes: DFR71_6055 (A0A4R1F782), DFR71_4774 (A0A4R1FPM5)
  D-erythrose 4-phosphate + phosphoenolpyruvate + H2O = 7-phospho-2-dehydro-3-deoxy-D-arabino-heptonate + phosphate [RHEA:14717]
Step 2 of 7: 3-dehydroquinate synthase (EC 4.2.3.4). Genes: aroB (DFR71_4028, A0A4R1FNW4)
  7-phospho-2-dehydro-3-deoxy-D-arabino-heptonate = 3-dehydroquinate + phosphate [RHEA:21968]
Step 3 of 7: 3-dehydroquinate dehydratase (EC 4.2.1.10). Genes: aroQ (DFR71_1621, A0A4R1G2X6)
  3-dehydroquinate = 3-dehydroshikimate + H2O [RHEA:21096]
Step 5 of 7: shikimate kinase (EC 2.7.1.71). Genes: aroK (DFR71_4029, A0A4V2PAV9)
  shikimate + ATP = 3-phosphoshikimate + ADP + H(+) [RHEA:13121]
Step 6 of 7: 3-phosphoshikimate 1-carboxyvinyltransferase (EC 2.5.1.19). Genes: aroA (DFR71_0602, A0A4R1G6Y1)
  3-phosphoshikimate + phosphoenolpyruvate = 5-O-(1-carboxyvinyl)-3-phosphoshikimate + phosphate [RHEA:21256]
Step 7 of 7: chorismate synthase (EC 4.2.3.5). Genes: aroC (DFR71_4030, A0A4R1FJR3)
  5-O-(1-carboxyvinyl)-3-phosphoshikimate = chorismate + phosphate [RHEA:21020]
